A KEGG organism pathway
Organism: Desulfoscipio sp. L (Prokaryotes > Bacteria > Clostridia > Desulfoscipio)
Derived from the reference map by orthology, which does not show that the pathway is active here.
Only part of this genome's gene assignments is listed here.

Reactions
- D-Ribose 5-phosphate + D-Glyceraldehyde 3-phosphate + L-Glutamine => Pyridoxal phosphate. D-Ribose 5-phosphate + D-Glyceraldehyde 3-phosphate + L-Glutamine <=> Pyridoxal phosphate + L-Glutamate + 3 H2O + Orthophosphate (R10089, EC 4.3.3.6). Catalysed by pyridoxal 5'-phosphate synthase pdxS subunit: pdxS (ABDB91_00060).

The pathway described above: Vitamin B6 metabolism - Desulfoscipio sp. L
KEGG pathway desl00750
Class: Metabolism > Metabolism of cofactors and vitamins
